Metabolic pathway of LDL, HDL and TG, including diseases
Mus musculus pathway, WikiPathways WP4522
This pathway was inferred from Homo sapiens pathway WP4522.gpml (WP4522_r137763) with a 90.0% conversion rate.
Classified as: triacylglycerol metabolic pathway; familial combined hyperlipidemia; cholesterol-ester transfer protein deficiency; lipoprotein metabolic pathway; familial combined hyperlipidemia pathway; familial lipoprotein lipase deficiency; Tangier disease; familial apolipoprotein C-II deficiency; abetalipoproteinemia; altered lipoprotein metabolic pathway; autosomal recessive hypercholesterolemia; hypobetalipoproteinemia; disease pathway

This pathway shows genetic disorders related to lipoprotein metabolism. Two plasmalipoproteins, LDL and HDL, and one plasma lipid, triglyceride (TG), play an important role in this pathway. Hydrophobic lipids and fat-soluble vitamins are normally transported to the site of their uptake by transporters called lipoproteins, and any deregulation of the plasma concentrations of these proteins can cause dyslipidemias. Disorders resulting from an enzyme deficiency are highlighted in pink. More details on the composition of the various lipoproteins in this pathway are visualised in WP3601.

This pathway was inspired by Chapter 43 of the book of Blau (ISBN 3642403360 (978-3642403361)).

Steps of the pathway:
- Apoc2 leads to Apolipoprotein C2 deficiency (dashed line)
- Intestine leads to Chylomicron (Apoc2, Apob, Apoe) (catalysed by Mttp; linked disease: Abetalipoproteinemia; PMID 23475612, 8939939, 26224785, 25108285, 22236406)
- Intestine leads to HDL3 (Apoa1, Apoa2)
- Chylomicron (Apoc2, Apob, Apoe) is converted to Remnant (Apob, Apoe) (catalysed by Lpl; linked disease: Lipoprotein lipase deficiency)
- Remnant (Apob, Apoe) leads to Remnant receptor [liver]
- HDL3 (Apoa1, Apoa2) is converted to HDL2 (Apoa1) (catalysed by Lipg; linked disease: Hepatic lipase deficiency; Rhea 38497; PMID 23066022)
- HDL2 (Apoa1) is converted to HDL3 (Apoa1, Apoa2) (catalysed by Lcat; linked disease: Familial LCAT deficiency (partial); Familial LCAT deficiency (complete))
- HDL2 (Apoa1) is converted to Scarb1 [liver]
- HDL2 (Apoa1) is converted to (VLDL, Apob, Apoc2, Apoe)
- Scarb1 [liver] is converted to HDL3 (Apoa1, Apoa2)
- Scarb1 [liver] leads to Scavenger receptor B1 deficiency (dashed line)
- (VLDL, Apob, Apoc2, Apoe) is converted to (IDL, Apob, Apoe) (catalysed by Lpl)
- (IDL, Apob, Apoe) is converted to (LDL, Apob) (catalysed by Lipc; linked disease: Hepatic lipase deficiency; Rhea 12046; PMID 11717312)
- (LDL, Apob) is converted to Ldlr [liver]
- Ldlr [liver] is converted to (VLDL, Apob, Apoc2, Apoe) (catalysed by Mttp; linked disease: Abetalipoproteinemia; PMID 23475612, 8939939, 26224785, 25108285, 22236406)
- Ldlr [liver] leads to Familial hypercholesterolemia heterozygous; Familial hypercholesterolemia homozygous (dashed line)
- Apob leads to Hypobetalipoproteinemia (dashed line)
- Apoe leads to Dysbetalipoproteinemia (dashed line)
- Apoa1 leads to Apolipoprotein A-1 deficiency (dashed line)
- Cholesterol [cholesterol pool] leads to ([Steroid biosynthesis (general overview)], [Classical steroidogenesis (including diseases)], [Alternative steroidogenesis (including diseases)]) (dashed line; Cholesterol is the precursor for steroid hormones.)
- Cholesterol [cell] leads to [Vit. D pathway] (dashed line; Cholesterol is the precursor for Vitamin D.)
- Cell is converted to HDL3 (Apoa1, Apoa2) (catalysed by Abca1; linked disease: Tangier disease)
- Cholesterol [cholesterol pool] leads to ([Oxysterols], [Bile acids]) (dashed line; Cholesterol is the precursor for Oxysterols and Bile acids.)
- ([Oxysterols], [Bile acids]) stimulates [Nuclear hormone receptors (involved in sterol metabolism)] (Oxysterols and Bile acids are activators of nuclear hormone receptors, which are involved in sterol metabolism.)
- Apob binds Ldlr [cell] + Cholesterol pool (Cholesterol)
- Apob leads to Familial defective apolipoprotein B (dashed line)
- (Apob, Apoc2, Apoe) is converted to HDL2 (Apoa1) (catalysed by CETP; linked disease: Cholesteryl ester transfer protein deficiency)
- Ldlrap1 [liver] leads to Autosomal recessive hypercholesterolemia (dashed line)
- Ldlrap1 [liver] stimulates Ldlr [liver]
- ANXA2 inhibits Pcsk9 (PMID 24808179)
- Pcsk9 modifies Apoa2 (PMID 18039658)
- Pcsk9 modifies Apoe (PMID 18039658)
- Pcsk9 modifies VLDL (PMID 18039658)
- Pcsk9 binds Ldlr [liver] (PMID 17215125)
- Pcsk9 leads to Autosomal dominant hypercholesterolemia; PCSK9 deficiency with low LDL (dashed line)

Also drawn, without a connecting line: Cyclic fatty acids

Gene products (16): Lpl, Ldlr, Scarb1, Lcat, Ldlrap1, Lipc, Lipg, Anxa2, Mttp, Apoc2, Pcsk9, Abca1, Apob, Apoe, Apoa1, Apoa2

Small molecules: Cholesterol (CHEBI:16113), Cyclic fatty acids (CHEBI:59238), VLDL (CHEBI:39027), IDL (CHEBI:132933), LDL (CHEBI:39026)

Linked pathways: Oxysterols; Nuclear hormone receptors (involved in sterol metabolism); Vit. D pathway; Steroid biosynthesis (general overview); Classical steroidogenesis (including diseases); Alternative steroidogenesis (including diseases); Bile acids
Diagram labels: Legend; Cholesterol is the precursor for steroid hormones.; Disease; Metabolite; Biomarker; Protein; Pathway; Conversion; Stimulation; Catalysis; Connection to disease; Endocytosis; Liver
Notes on components:
- [Oxysterols]: "Oxysterols are oxygenated derivatives of cholesterol or its sterol precursors, e.g. 7-dehydrocholesterol (7-DHC) or desmosterol" [ PubMed 27068984].
- [Oxysterols]: See https://www.wikipathways.org/index.php/Pathway:WP4346 for mouse version (Human will be created at some point).
- Scarb1: SR-B1; AKA SCARB1; Receptor for HDL, mediating selective uptake of cholesteryl ether and HDL-dependent cholesterol efflux.
- Lcat: AKA Lecithin-cholesterol acyl transferase
- Ldlrap1: AKA Low density lipoprotein receptor adapter protein 1; ARH1
- Ldlrap1: "Adapter protein (clathrin-associated sorting protein (CLASP)) required for efficient endocytosis of the LDL receptor (LDLR) in polarized cells such as hepatocytes and lymphocytes, but not in non-polarized cells (fibroblasts). May be required for LDL binding and internalization but not for receptor clustering in coated pits. May facilitate the endocytocis of LDLR and LDLR-LDL complexes from coated pits by stabilizing the interaction between the receptor and the structural components of the pits. May also be involved in the internalization of other LDLR family members." [https://www.uniprot.org/uniprot/Q5SW96]
- Lipc: HL; EC 3.1.1.3
- Lipg: HL; EC 3.1.1.3 aka LIPC
- Mttp: MTP; "Catalyzes the transport of triglyceride, cholesteryl ester, and phospholipid between phospholipid surfaces. Required for the secretion of plasma lipoproteins that contain apolipoprotein B." [https://www.uniprot.org/uniprot/P55157]
- Apoc2: C-II; AKA Apolipoprotein C2; cofactor for lipoprotein lipase (LPL) enzyme.
- Remnant receptor: "The chylomicron remnant receptor accepts apoE as a ligand. Chylomicron remnants are removed from the circulation exclusively by the liver, probably because these large complexes can penetrate the unique sinusoidal vascular space. The multifunctional, α2-macroglobulin/LDL receptor-related protein (LRP) is the chylomicron remnant receptor" [https://doi.org/10.1016/B978-1-4160-6189-2.00072-X]
- Apob: "Apolipoprotein B(apo B) occurs in the plasma in 2 main isoforms, ApoB48 and ApoB100. ApoB48 is generated when a stop codon (UAA) is created by RNA editing. As a result of the RNA editing, ApoB48 and ApoB100 share a common N-terminal sequence, but ApoB48 lacks ApoB100's C-terminal LDL receptor binding region. In fact, ApoB48 is so called because it constitutes 48% of the sequence for ApoB100. ApoB 48 is a unique protein to chylomicrons from the small intestine. After most of the lipids in the chylomicron have been absorbed, ApoB48 returns to the liver as part of the chylomicron remnant, where it is endocytosed and degraded." [https://en.wikipedia.org/wiki/Apolipoprotein_B]
- Apob: Synthesized in small intestine.
- Apob: Transcript ID: ENST00000233242.4
- Apoe: E; AKA APo E, a ligand for receptor mediated endocytosis.
- VLDL: Very low-density lipoprotein (VLDL) is one of the two main TG (triglyceride or triacylglycerol) carrying lipoproteins, which are spheroidal macromolecular complexes responsible for transporting lipids through plasma.
- Apob: "Apoprotein B100 (ApoB-100) is embedded in the outer phospholipid layer of LDL particles." [https://en.wikipedia.org/wiki/LDL_receptor]
- Apob: Synthesized in liver.
- Apoa1: A-I; AKA Apo A-I; activator of lecithin-cholesterol acyl transferase (LCAT).
- Apoa2: A-II; AKA Apolipoprotein A-II
- IDL: Itermediate-density lipoprotein (IDL), physiologically a short lived species, containd around equimolar amounts of cholesterol and Triglycerides (TG).
- LDL: Low-density lipoprotein (LDL) is one of the two main cholesterol carrying lipoproteins, which are spheroidal macromolecular complexes responsible for transporting lipids through plasma.
- Mttp: "Catalyzes the transport of triglyceride, cholesteryl ester, and phospholipid between phospholipid surfaces. Required for the secretion of plasma lipoproteins that contain apolipoprotein B." [https://www.uniprot.org/uniprot/P55157]
Literature for components:
- [Oxysterols]: PMID 27068984
- Scarb1: PMID 26965621
- Ldlrap1: PMID 15728179
- ANXA2: PMID 24808179
- Pcsk9: PMID 17215125
References:
- Abifadel M et al. (2003) Mutations in PCSK9 cause autosomal dominant hypercholesterolemia. Nat Genet. PMID 12730697
- Dewey FE et al. (2017) Genetic and Pharmacologic Inactivation of ANGPTL3 and Cardiovascular Disease. N Engl J Med. PMID 28538136
- Di Filippo M et al. (2012) Molecular and functional analysis of two new MTTP gene mutations in an atypical case of abetalipoproteinemia. J Lipid Res. PMID 22236406
- Walsh MT et al. (2015) Novel Abetalipoproteinemia Missense Mutation Highlights the Importance of the N-Terminal β-Barrel in Microsomal Triglyceride Transfer Protein Function. Circ Cardiovasc Genet. PMID 26224785
- Anchors JM et al. (1986) ApoE deficiency: markedly decreased levels of cellular ApoE mRNA. Biochem Biophys Res Commun. PMID 3004475
- Frohlich J et al. (1982) Detection of heterozygotes for familial lecithin: cholesterol acyltransferase (LCAT) deficiency. Am J Hum Genet. PMID 6805319
- Brunham LR et al. (2011) Novel mutations in scavenger receptor BI associated with high HDL cholesterol in humans. Clin Genet. PMID 21480869
- Brousseau ME et al. (2004) Effects of an inhibitor of cholesteryl ester transfer protein on HDL cholesterol. N Engl J Med. PMID 15071125
- Poirier S et al. (2008) The proprotein convertase PCSK9 induces the degradation of low density lipoprotein receptor (LDLR) and its closest family members VLDLR and ApoER2. J Biol Chem. PMID 18039658
- Khatun I et al. (2013) Loss of both phospholipid and triglyceride transfer activities of microsomal triglyceride transfer protein in abetalipoproteinemia. J Lipid Res. PMID 23475612
- Blau Nenad et al. (2014) Physician's Guide to the Diagnosis, Treatment, and Follow-Up of Inherited Metabolic Diseases 9783642403361. ISBN 9783642403361
- Glueck CJ et al. (1975) Familial hyperalphalipoproteinemia. Arch Intern Med. PMID 168823
- Auwerx JH et al. (1989) Defective enzyme protein in lipoprotein lipase deficiency. Eur J Clin Invest. PMID 2511019
- Ly K et al. (2014) Annexin A2 reduces PCSK9 protein levels via a translational mechanism and interacts with the M1 and M2 domains of PCSK9. J Biol Chem. PMID 24808179
- Higgins MJ et al. (1975) A new type of familial hypercholesterolaemia. Lancet. PMID 52771
- Rehberg EF et al. (1996) A novel abetalipoproteinemia genotype. Identification of a missense mutation in the 97-kDa subunit of the microsomal triglyceride transfer protein that prevents complex formation with protein disulfide isomerase. J Biol Chem. PMID 8939939
- Al-Kateb H et al. (2002) Mutation in the ARH gene and a chromosome 13q locus influence cholesterol levels in a new form of digenic-recessive familial hypercholesterolemia. Circ Res. PMID 12016260
- Miller SA et al. (2014) Novel missense MTTP gene mutations causing abetalipoproteinemia. Biochim Biophys Acta. PMID 25108285
- Assmann G et al. (1977) The lipoprotein abnormality in Tangier disease: quantitation of A apoproteins. J Clin Invest. PMID 190272
- Mishra SK et al. (2005) Functional dissection of an AP-2 beta2 appendage-binding sequence within the autosomal recessive hypercholesterolemia protein. J Biol Chem. PMID 15728179
- Eichmann TO et al. (2012) Studies on the substrate and stereo/regioselectivity of adipose triglyceride lipase, hormone-sensitive lipase, and diacylglycerol-O-acyltransferases. J Biol Chem. PMID 23066022
- Griffiths WJ et al. (2016) Current trends in oxysterol research. Biochem Soc Trans. PMID 27068984
- Horton JD et al. (2007) Molecular biology of PCSK9: its role in LDL metabolism. Trends Biochem Sci. PMID 17215125
- Carlson LA et al. (1985) Evidence for deficiency of high density lipoprotein lecithin: cholesterol acyltransferase activity (alpha-LCAT) in fish eye disease. Acta Med Scand. PMID 4061122
- Assmann G et al. (1977) Isolation and characterization of an abnormal high density lipoprotein in Tangier Diesase. J Clin Invest. PMID 194920
- Innerarity TL et al. (1987) Familial defective apolipoprotein B-100: low density lipoproteins with abnormal receptor binding. Proc Natl Acad Sci U S A. PMID 3477815
- Albers JJ et al. (1981) Familial lecithin-cholesterol acyltransferase: identification of heterozygotes with half-normal enzyme activity and mass. Hum Genet. PMID 7327552
- Berger GM (1987) An incomplete form of familial lipoprotein lipase deficiency presenting with type I hyperlipoproteinemia. Am J Clin Pathol. PMID 3630977
- Lee J et al. (2014) Abetalipoproteinemia and homozygous hypobetalipoproteinemia: a framework for diagnosis and management. J Inherit Metab Dis. PMID 24288038
- Breckenridge WC et al. (1982) Lipoprotein abnormalities associated with a familial deficiency of hepatic lipase. Atherosclerosis. PMID 6961921
- Haemmerle G et al. (2002) Hormone-sensitive lipase deficiency in mice causes diglyceride accumulation in adipose tissue, muscle, and testis. J Biol Chem. PMID 11717312
- Brunzell JD et al. (1983) Plasma lipoproteins in familial combined hyperlipidemia and monogenic familial hypertriglyceridemia. J Lipid Res. PMID 6403642
- Hegele RA (2009) Plasma lipoproteins: geneticinfluences and clinical implications. Nat Rev Genet. PMID 19139765
- Kathiresan S (2008) A PCSK9 missense variant associated with a reduced risk of early-onset myocardial infarction. N Engl J Med. PMID 18499582
- Baggio G et al. (1986) Apolipoprotein C-II deficiency syndrome. Clinical features, lipoprotein characterization, lipase activity, and correction of hypertriglyceridemia after apolipoprotein C-II administration in two affected patients. J Clin Invest. PMID 3944267
- Ajees AA et al. (2006) Crystal structure of human apolipoprotein A-I: insights into its protective effect against cardiovascular diseases. Proc Natl Acad Sci U S A. PMID 16452169
- Allen JM et al. (1980) Cadiovascular complications of homozygous familial hypercholesterolaemia. Br Heart J. PMID 7426196
- Zanoni P et al. (2016) Rare variant in scavenger receptor BI raises HDL cholesterol and increases risk of coronary heart disease. Science. PMID 26965621